A KEGG organism pathway
Organism: Tachyglossus aculeatus (Australian echidna) (Eukaryotes > Animals > Mammals > Monotremata)
Projected from a reference pathway through KEGG orthologs, so not all of it need apply to this organism.
Only part of this genome's gene assignments is listed here.

Interactions and regulation (reference wiring, genes placed by orthology)
AMFR activates the complex of UBA52 group (UBA52, RPS27A, UBC, 119939226 [UBB_C]) + MFN1 group (MFN1, MFN2, RHOT1, RHOT2, FKBP8, TOMM70) by ubiquitination.
SMURF2/SMURF1 activates the complex of UBA52 group + MFN1 group by ubiquitination.
TRAF2 activates the complex of UBA52 group + MFN1 group by ubiquitination.
The complex of PINK1 + TOMM40/TOMM40L + TOMM70 + TOMM20L/TOMM20 + TOMM7 activates SIAH1, ARIH1 and BECN1.
The complex of PINK1 + TOMM40/TOMM40L + TOMM70 + TOMM20L/TOMM20 + TOMM7 activates PRKN by phosphorylation.
ARIH1 activates the complex of UBA52 group + MFN1 group by ubiquitination.
SIAH1 activates the complex of UBA52 group + MFN1 group by ubiquitination.
PRKN activates the complex of UBA52 group + MFN1 group by ubiquitination.
PRKN inhibits MFN2.
PINK1 activates BCL2L1 by phosphorylation.
BCL2L1 inhibits PGAM5.
PGAM5 inhibits FUNDC1 by dephosphorylation.
FUNDC1 binds GABARAPL2 group (GABARAPL2, GABARAP, MAP1LC3B, MAP1LC3A, 119939301 [GABARAP]).
HUWE1 activates the complex of UBA52 group + MFN1 group by ubiquitination.
MUL1 activates the complex of UBA52 group + MFN1 group by ubiquitination.
TBK1 activates SQSTM1, CALCOCO2 and OPTN by phosphorylation.
CALCOCO2 binds GABARAPL2 group.
SQSTM1 binds GABARAPL2 group.
OPTN binds GABARAPL2 group.
USP8 activates PRKN.
USP15 inhibits MFN1 group.
MFN1 group binds TAX1BP1, SQSTM1, CALCOCO2, OPTN and NBR1.
TAX1BP1 binds GABARAPL2 group.
NBR1 binds GABARAPL2 group.
USP30 inhibits MFN1 group.
CSNK2A1/CSNK2A2/CSNK2B inhibits FUNDC1 by phosphorylation.
SRC inhibits FUNDC1 by phosphorylation.
ULK1 activates FUNDC1 and BNIP3 by phosphorylation.
BNIP3 binds GABARAPL2 group.
EIF2AK3 phosphorylates EIF2S1.
EIF2S1 activates ATF4.
ATF4 induces expression of PRKN.
MAPK8/MAPK10/MAPK9 activates JUN by phosphorylation.
E2F1 induces expression of BNIP3.
RELA/119941757 [RELA] represses expression of BNIP3.
FKBP8 binds GABARAPL2 group.
MUL1 binds GABARAPL2 group.
SAMM50 binds GABARAPL2 group.
PHB2 binds GABARAPL2 group.
NLRX1 binds GABARAPL2 group.
MTX2/MTX3/MTX1 binds GABARAPL2 group.
RABGEF1 activates RAB5A/RAB5B/RAB5C.
The complex of MON1B/MON1A + CCZ1 activates RAB7B/119929728 [RAB7A].
PRKN indirectly activates MITF and TFE3.
FIS1 activates TBC1D15/TBC1D17.
TBC1D15/TBC1D17 activates RAB7B/119929728 [RAB7A].

Genes
HRAS (119943939): GTPase HRas [K02833]
UBA52 (119950532): ubiquitin-large subunit ribosomal protein L40e [K02927]
RPS27A (119932307): ubiquitin-small subunit ribosomal protein S27Ae [K02977]
CSNK2A1 (119931418): casein kinase II subunit alpha [K03097; EC 2.7.11.1]
CSNK2A2 (119934076): casein kinase II subunit alpha [K03097; EC 2.7.11.1]
CSNK2B (119947088): casein kinase II subunit beta [K03115]
TRAF2 (119946463): TNF receptor-associated factor 2 [K03173; EC 2.3.2.27]
EIF2S1 (119944715): translation initiation factor 2 subunit 1 [K03237]
ATF4 (119937182): cyclic AMP-dependent transcription factor ATF-4 [K04374]
MAPK8 (119925914): mitogen-activated protein kinase 8/9/10 (c-Jun N-terminal kinase) [K04440; EC 2.7.11.24]
MAPK10 (119947643): mitogen-activated protein kinase 8/9/10 (c-Jun N-terminal kinase) [K04440; EC 2.7.11.24]
MAPK9 (119949288): mitogen-activated protein kinase 8/9/10 (c-Jun N-terminal kinase) [K04440; EC 2.7.11.24]
JUN (119933602): transcription factor AP-1 [K04448]
TP53 (119946776): tumor protein p53 [K04451]
SIAH1 (119934330): E3 ubiquitin-protein ligase SIAH1 [K04506; EC 2.3.2.27]
PRKN (119941700): parkin [K04556; EC 2.3.2.31]
BCL2L1 (119931667): Bcl-2-like 1 (apoptosis regulator Bcl-X) [K04570]
SMURF2 (119937534): E3 ubiquitin ligase SMURF1/2 [K04678; EC 2.3.2.26]
SMURF1 (119941902): E3 ubiquitin ligase SMURF1/2 [K04678; EC 2.3.2.26]
SP1 (119933368): transcription factor Sp1 [K04684]
119941757: transcription factor p65 [K04735]
RELA (119943910): transcription factor p65 [K04735]
TBK1 (119936975): TANK-binding kinase 1 [K05410; EC 2.7.11.10]
PINK1 (119928763): PTEN induced putative kinase 1 [K05688; EC 2.7.11.1]
SRC (119931526): tyrosine-protein kinase Src [K05704; EC 2.7.10.2]
MFN2 (119928195): mitofusin 2 [K06030; EC 3.6.5.-]
SAMM50 (119936787): outer membrane protein insertion porin family [K07277]
KRAS (119948840): GTPase KRas [K07827]
NRAS (119930533): GTPase NRas [K07828]
RRAS (119933297): Ras-related protein R-Ras [K07829]
RRAS2 (119944131): Ras-related protein R-Ras2 [K07830]
MRAS (119928142): Ras-related protein M-Ras [K07831]
RHOT1 (119937835): mitochondrial Rho GTPase 1 [K07870; EC 3.6.5.-]
RHOT2 (119941971): mitochondrial Rho GTPase 2 [K07871; EC 3.6.5.-]
RAB5A (119944673): Ras-related protein Rab-5A [K07887]
RAB5B (119933395): Ras-related protein Rab-5B [K07888]
RAB5C (119934962): Ras-related protein Rab-5C [K07889]
119929728: ras-related protein Rab-7a-like isoform X1 [K07897; EC 3.6.5.2]
RAB7B (119930747): Ras-related protein Rab-7B [K07898]
BECN1 (119934155): beclin [K08334]
GABARAPL2 (119934594): GABA(A) receptor-associated protein [K08341]
119939301: GABA(A) receptor-associated protein [K08341]
GABARAP (119947133): GABA(A) receptor-associated protein [K08341]
119939226: ubiquitin B/C [K08770]
UBC (119942514): ubiquitin B/C [K08770]
EIF2AK3 (119932834): eukaryotic translation initiation factor 2-alpha kinase 3 [K08860; EC 2.7.11.1]
TFE3 (119929751): transcription factor E3 [K09105]
FOXO3 (119940596): forkhead box protein O3 [K09408]
MITF (119950221): microphthalmia-associated transcription factor [K09455]
FKBP8 (119919449): FK506-binding protein 8 [K09574; EC 5.2.1.8]
MAP1LC3B (119934364): microtubule-associated protein 1 light chain [K10435]
MAP1LC3A (119937643): microtubule-associated protein 1 light chain [K10435]
HUWE1 (119929489): E3 ubiquitin-protein ligase HUWE1 [K10592; EC 2.3.2.26]
AMFR (119934434): E3 ubiquitin-protein ligase AMFR [K10636; EC 2.3.2.36]
TOMM40 (119945941): mitochondrial import receptor subunit TOM40 [K11518]
TOMM40L (119947105): mitochondrial import receptor subunit TOM40 [K11518]
USP8 (119945858): ubiquitin carboxyl-terminal hydrolase 8 [K11839; EC 3.4.19.12]
USP30 (119942791): ubiquitin carboxyl-terminal hydrolase 30 [K11851; EC 3.4.19.12]
ARIH1 (119928207): ariadne-1 [K11968; EC 2.3.2.31]
NLRX1 (119934256): NLR family member X1 [K12653]
VCP (119922896): transitional endoplasmic reticulum ATPase [K13525]
SQSTM1 (119949240): sequestosome 1 [K14381]
BNIP3 (119925857): BCL2/adenovirus E1B 19 kDa protein-interacting protein 3 [K15464]
PGAM5 (119942734): serine/threonine-protein phosphatase PGAM5 [K15637; EC 3.1.3.16]
MUL1 (119928728): E3 ubiquitin-protein ligase MUL1 [K15688; EC 2.3.2.27]
PHB2 (119946530): prohibitin 2 [K17081]
E2F1 (119937605): transcription factor E2F1 [K17454]
TOMM70 (119945083): mitochondrial import receptor subunit TOM70 [K17768]
TOMM20L (119936958): mitochondrial import receptor subunit TOM20 [K17770]
TOMM20 (119940880): mitochondrial import receptor subunit TOM20 [K17770]
TOMM7 (119948961): mitochondrial import receptor subunit TOM7 [K17771]
MTX2 (119932148): metaxin [K17776]
MTX3 (119944770): metaxin [K17776]
MTX1 (119947369): metaxin [K17776]
ATG9A (119925441): autophagy-related protein 9 [K17907]
ATG9B (119936092): autophagy-related protein 9 [K17907]
FIS1 (119947144): mitochondrial fission 1 protein [K17969]
FUNDC1 (119940217): FUN14 domain-containing protein 1 [K17986]
NBR1 (119934090): next to BRCA1 gene 1 protein [K17987]
TBC1D17 (119932883): TBC1 domain family member 17 [K19945]
OPTN (119921007): optineurin [K19946]
RABGEF1 (119939222): Rab5 GDP/GTP exchange factor [K20131]
TBC1D15 (119936734): TBC1 domain family member 15 [K20168]
MON1B (119929544): vacuolar fusion protein MON1 [K20195]
MON1A (119950534): vacuolar fusion protein MON1 [K20195]
USP15 (119940273): ubiquitin carboxyl-terminal hydrolase 15 [K21343; EC 3.4.19.12]
TAX1BP1 (119940210): Tax1-binding protein 1 [K21347]
CALCOCO2 (119934466): calcium-binding and coiled-coil domain-containing protein 2 [K21348]
MFN1 (119925467): mitofusin 1 [K21356; EC 3.6.5.-]
ULK1 (119941784): serine/threonine-protein kinase ULK1 [K21357; EC 2.7.11.1]
CCZ1 (119942904): vacuolar fusion protein CCZ1, animal type [K27045]

The pathway described above: Mitophagy - animal - Tachyglossus aculeatus (Australian echidna)
KEGG pathway tacu04137
Class: Cellular Processes > Transport and catabolism
